Purine biosynthesis in Sulfurivermis fontis JG42

Genome GCF_004001245.1 (Gammaproteobacteria); 14 of 20 orthologous groups present.

- PurF, Glutamine phosphoribosylpyrophosphate amidotransferase (COG0034; EC 2.4.2.14): EP379_RS08875 (WP_127477460.1, 504 aa)
  5-phospho-beta-D-ribosylamine + L-glutamate + diphosphate = 5-phospho-alpha-D-ribose 1-diphosphate + L-glutamine + H2O
- PurD, Phosphoribosylamine-glycine ligase (COG0151; EC 6.3.4.13): EP379_RS02555 (WP_127475517.1, 428 aa)
  5-phospho-beta-D-ribosylamine + glycine + ATP = N(1)-(5-phospho-beta-D-ribosyl)glycinamide + ADP + phosphate + H(+)
- PurN, Folate-dependent phosphoribosylglycinamide formyltransferase (COG0299; EC 2.1.2.2): EP379_RS10780 (WP_127477813.1, 212 aa)
  N(1)-(5-phospho-beta-D-ribosyl)glycinamide + (6R)-10-formyltetrahydrofolate = N(2)-formyl-N(1)-(5-phospho-beta-D-ribosyl)glycinamide + (6S)-5,6,7,8-tetrahydrofolate + H(+)
- PurT, Formate-dependent phosphoribosylglycinamide formyltransferase (COG0027; EC 2.1.2.-): EP379_RS12695 (WP_127478159.1, 399 aa)
- PurL1, Phosphoribosylformylglycinamidine (FGAM) synthase, synthetase domain (COG0046; EC 6.3.5.3): EP379_RS11935 (WP_127478020.1, 1299 aa)
  N(2)-formyl-N(1)-(5-phospho-beta-D-ribosyl)glycinamide + L-glutamine + ATP + H2O = 2-formamido-N(1)-(5-O-phospho-beta-D-ribosyl)acetamidine + L-glutamate + ADP + phosphate + H(+)
- PurL2, Phosphoribosylformylglycinamidine (FGAM) synthase, glutamine amidotransferase domain (COG0047; EC 6.3.5.3): EP379_RS11935 (WP_127478020.1, 1299 aa)
  N(2)-formyl-N(1)-(5-phospho-beta-D-ribosyl)glycinamide + L-glutamine + ATP + H2O = 2-formamido-N(1)-(5-O-phospho-beta-D-ribosyl)acetamidine + L-glutamate + ADP + phosphate + H(+)
- PurM, Phosphoribosylaminoimidazole (AIR) synthetase (COG0150; EC 6.3.3.1): EP379_RS10775 (WP_232023896.1, 351 aa)
  2-formamido-N(1)-(5-O-phospho-beta-D-ribosyl)acetamidine + ATP = 5-amino-1-(5-phospho-beta-D-ribosyl)imidazole + ADP + phosphate + H(+)
- PurE, Phosphoribosylcarboxyaminoimidazole (NCAIR) mutase (COG0041; EC 5.4.99.18): EP379_RS15940 (WP_127478712.1, 169 aa)
  5-carboxyamino-1-(5-phospho-D-ribosyl)imidazole + H(+) = 5-amino-1-(5-phospho-D-ribosyl)imidazole-4-carboxylate
- PurC, Phosphoribosylaminoimidazole-succinocarboxamide (SAICAR) synthase (COG0152; EC 6.3.2.6): EP379_RS15565 (WP_127478647.1, 297 aa)
  5-amino-1-(5-phospho-D-ribosyl)imidazole-4-carboxylate + L-aspartate + ATP = (2S)-2-[5-amino-1-(5-phospho-beta-D-ribosyl)imidazole-4-carboxamido]succinate + ADP + phosphate + 2 H(+)
- PurB, Adenylosuccinate lyase (COG0015; EC 4.3.2.2): EP379_RS07450 (WP_127477208.1, 455 aa)
  (1) N(6)-(1,2-dicarboxyethyl)-AMP = fumarate + AMP. (2) (2S)-2-[5-amino-1-(5-phospho-beta-D-ribosyl)imidazole-4-carboxamido]succinate = 5-amino-1-(5-phospho-beta-D-ribosyl)imidazole-4-carboxamide + fumarate
- PurH, Phosphoribosylaminoimidazolecarboxamide formyltransferase (AICAR transformylase) (COG0138; EC 2.1.2.3): EP379_RS05855 (WP_127476774.1, 1073 aa)
  (6R)-10-formyltetrahydrofolate + 5-amino-1-(5-phospho-beta-D-ribosyl)imidazole-4-carboxamide = 5-formamido-1-(5-phospho-D-ribosyl)imidazole-4-carboxamide + (6S)-5,6,7,8-tetrahydrofolate
- GuaB, IMP dehydrogenase/GMP reductase (COG0516; EC 1.1.1.205): EP379_RS09355 (WP_127477550.1, 486 aa)
  IMP + NAD(+) + H2O = XMP + NADH + H(+)
- GuaA1, GMP synthase, glutamine amidotransferase domain (COG0518; EC 6.3.5.2): EP379_RS06070 (WP_127476864.1, 237 aa), EP379_RS09335 (WP_127477546.1, 525 aa)
  XMP + L-glutamine + ATP + H2O = GMP + L-glutamate + AMP + diphosphate + 2 H(+)
- GuaA2, GMP synthase, PP-ATPase domain/subunit (COG0519; EC 6.3.5.2): EP379_RS09335 (WP_127477546.1, 525 aa)
  XMP + L-glutamine + ATP + H2O = GMP + L-glutamate + AMP + diphosphate + 2 H(+)
Not found in this genome: PurU (COG0788), PurS (COG1828), PurK (COG0026), PurP (COG1759), PurO (COG3363), PurA (COG0104)
